Glycolysis/gluconeogenesis in Auritidibacter ignavus IMMIB L 1656
Subsystem of AGORA2 Auritidibacter ignavus IMMIB L 1656, a genome-scale metabolic model of Auritidibacter ignavus IMMIB L 1656, version 2.01. It holds 22 reactions and 26 genes.

1. alcohol dehydrogenase (ethanol), EC 1.1.1.1, 1.1.1.71
   Ethanol + NAD+ <-> Acetaldehyde + H+ + NADH  (cytosol)
   Genes: Auritidibacter_ignavus_IMMIB_L_1656__.RAST.CDS.2219 or Auritidibacter_ignavus_IMMIB_L_1656__.RAST.CDS.428 or Auritidibacter_ignavus_IMMIB_L_1656__.RAST.CDS.433

2. Aldehyde Dehydrogenase (Acetaldehyde, NAD), EC 1.2.1.3, 1.2.1.5
   Acetaldehyde + H2O + NAD+ -> Acetate + 2 H+ + NADH  (cytosol)
   Genes: Auritidibacter_ignavus_IMMIB_L_1656__.RAST.CDS.216 or Auritidibacter_ignavus_IMMIB_L_1656__.RAST.CDS.425 or Auritidibacter_ignavus_IMMIB_L_1656__.RAST.CDS.816

3. Acetyl Coenzyme A Synthetase, EC 6.2.1.1
   Acetate + ATP + CoA -> Acetyl-CoA + AMP + Diphosphate  (cytosol)
   Genes: Auritidibacter_ignavus_IMMIB_L_1656__.RAST.CDS.763 or Auritidibacter_ignavus_IMMIB_L_1656__.RAST.CDS.1039 or Auritidibacter_ignavus_IMMIB_L_1656__.RAST.CDS.1670 or Auritidibacter_ignavus_IMMIB_L_1656__.RAST.CDS.1667

4. Enolase, EC 4.2.1.11
   D-Glycerate 2-phosphate <-> H2O + Phosphoenolpyruvate  (cytosol)
   Genes: Auritidibacter_ignavus_IMMIB_L_1656__.RAST.CDS.1512

5. Pyruvate Kinase, EC 2.7.1.40
   ADP + H+ + Phosphoenolpyruvate -> ATP + Pyruvate  (cytosol)
   Genes: Auritidibacter_ignavus_IMMIB_L_1656__.RAST.CDS.341

6. L-Lactate Dehydrogenase, EC 1.1.1.27
   L-lactate + NAD+ <-> H+ + NADH + Pyruvate  (cytosol)
   Genes: Auritidibacter_ignavus_IMMIB_L_1656__.RAST.CDS.304

7. alpha-D-Glucose 6-phosphate ketol-isomerase, EC 5.3.1.9
   D-Glucose 6-phosphate <-> beta-D-glucose 6-phosphate  (cytosol)
   Genes: Auritidibacter_ignavus_IMMIB_L_1656__.RAST.CDS.2362

8. beta-D-Glucose 6-phosphate ketol-isomerase, EC 5.3.1.9
   beta-D-glucose 6-phosphate <-> D-Fructose 6-phosphate  (cytosol)
   Genes: Auritidibacter_ignavus_IMMIB_L_1656__.RAST.CDS.2362

9. Phosphofructokinase, EC 2.7.1.11
   ATP + D-Fructose 6-phosphate -> ADP + D-Fructose 1,6-bisphosphate + H+  (cytosol)
   Genes: Auritidibacter_ignavus_IMMIB_L_1656__.RAST.CDS.1135

10. Fructose-Bisphosphate Aldolase, EC 4.1.2.13
   D-Fructose 1,6-bisphosphate <-> Dihydroxyacetone phosphate + Glyceraldehyde 3-phosphate  (cytosol)
   Genes: Auritidibacter_ignavus_IMMIB_L_1656__.RAST.CDS.979

11. Triose-Phosphate Isomerase, EC 5.3.1.1
   Dihydroxyacetone phosphate <-> Glyceraldehyde 3-phosphate  (cytosol)
   Genes: Auritidibacter_ignavus_IMMIB_L_1656__.RAST.CDS.2357

12. Glyceraldehyde-3-Phosphate Dehydrogenase, EC 1.2.1.12, 1.2.1.59
   Glyceraldehyde 3-phosphate + NAD+ + phosphate <-> 3-Phospho-D-glyceroyl phosphate + H+ + NADH  (cytosol)
   Genes: Auritidibacter_ignavus_IMMIB_L_1656__.RAST.CDS.2355

13. D-Glyceraldehyde-3-phosphate:NADP+ oxidoreductase(phosphorylating), EC 1.2.1.13, 1.2.1.59
   Glyceraldehyde 3-phosphate + NADP+ + phosphate <-> 3-Phospho-D-glyceroyl phosphate + H+ + NADPH  (cytosol)
   Genes: Auritidibacter_ignavus_IMMIB_L_1656__.RAST.CDS.51

14. Phosphoglycerate Kinase, EC 2.7.2.3
   3-Phospho-D-glycerate + ATP <-> 3-Phospho-D-glyceroyl phosphate + ADP  (cytosol)
   Genes: Auritidibacter_ignavus_IMMIB_L_1656__.RAST.CDS.2356

15. Fructose-Bisphosphatase, EC 3.1.3.11
   D-Fructose 1,6-bisphosphate + H2O -> D-Fructose 6-phosphate + phosphate  (cytosol)
   Genes: Auritidibacter_ignavus_IMMIB_L_1656__.RAST.CDS.1185

16. Glucose-6-Phosphate Isomerase, EC 5.3.1.9
   D-Glucose 6-phosphate <-> D-Fructose 6-phosphate  (cytosol)
   Genes: Auritidibacter_ignavus_IMMIB_L_1656__.RAST.CDS.2362

17. glucose-1-phosphate adenylyltransferase, EC 2.7.7.27
   ATP + D-Glucose 1-phosphate + H+ -> ADP alpha-D-glucoside(2-) + Diphosphate  (cytosol)
   Genes: Auritidibacter_ignavus_IMMIB_L_1656__.RAST.CDS.2397 and unknown gene

18. pyruvate dehydrogenase (dihydrolipoamide dehydrogenase), EC 1.8.1.4
   dihydrolipoamide + NAD+ -> H+ + lipoamide + NADH  (cytosol)
   Genes: Auritidibacter_ignavus_IMMIB_L_1656__.RAST.CDS.1899 or Auritidibacter_ignavus_IMMIB_L_1656__.RAST.CDS.1704

19. Phosphoenolpyruvate Carboxykinase (GTP), EC 4.1.1.32
   GTP + Oxaloacetate -> CO2 + GDP + Phosphoenolpyruvate  (cytosol)
   Genes: Auritidibacter_ignavus_IMMIB_L_1656__.RAST.CDS.768

20. Phosphofructokinase, EC 2.7.1.11
   ATP + D-Tagatose 6-phosphate -> ADP + H+ + D-Tagatose 1,6-biphosphate  (cytosol)
   Genes: Auritidibacter_ignavus_IMMIB_L_1656__.RAST.CDS.1135

21. Phosphoglycerate Mutase, EC 5.4.2.1, 5.4.2.11, 5.4.2.12
   D-Glycerate 2-phosphate <-> 3-Phospho-D-glycerate  (cytosol)
   Genes: Auritidibacter_ignavus_IMMIB_L_1656__.RAST.CDS.752

22. D-Glyceraldehyde:NAD+ Oxidoreductase Ec:1.2.1.3
   D-Glyceraldehyde + H2O + NAD+ <-> D-glycerate + 2 H+ + NADH  (cytosol)
   Genes: Auritidibacter_ignavus_IMMIB_L_1656__.RAST.CDS.425 or Auritidibacter_ignavus_IMMIB_L_1656__.RAST.CDS.216 or Auritidibacter_ignavus_IMMIB_L_1656__.RAST.CDS.816

Genes: Auritidibacter_ignavus_IMMIB_L_1656__.RAST.CDS.763, Auritidibacter_ignavus_IMMIB_L_1656__.RAST.CDS.1039, Auritidibacter_ignavus_IMMIB_L_1656__.RAST.CDS.1670, Auritidibacter_ignavus_IMMIB_L_1656__.RAST.CDS.1667, Auritidibacter_ignavus_IMMIB_L_1656__.RAST.CDS.2219, Auritidibacter_ignavus_IMMIB_L_1656__.RAST.CDS.428, Auritidibacter_ignavus_IMMIB_L_1656__.RAST.CDS.433, Auritidibacter_ignavus_IMMIB_L_1656__.RAST.CDS.216, Auritidibacter_ignavus_IMMIB_L_1656__.RAST.CDS.425, Auritidibacter_ignavus_IMMIB_L_1656__.RAST.CDS.816, Auritidibacter_ignavus_IMMIB_L_1656__.RAST.CDS.1512, Auritidibacter_ignavus_IMMIB_L_1656__.RAST.CDS.979, Auritidibacter_ignavus_IMMIB_L_1656__.RAST.CDS.1185, Auritidibacter_ignavus_IMMIB_L_1656__.RAST.CDS.2362, Auritidibacter_ignavus_IMMIB_L_1656__.RAST.CDS.2355, Auritidibacter_ignavus_IMMIB_L_1656__.RAST.CDS.51, Auritidibacter_ignavus_IMMIB_L_1656__.RAST.CDS.2397, Auritidibacter_ignavus_IMMIB_L_1656__.RAST.CDS.304, Auritidibacter_ignavus_IMMIB_L_1656__.RAST.CDS.1899, Auritidibacter_ignavus_IMMIB_L_1656__.RAST.CDS.1704, Auritidibacter_ignavus_IMMIB_L_1656__.RAST.CDS.768, Auritidibacter_ignavus_IMMIB_L_1656__.RAST.CDS.1135, Auritidibacter_ignavus_IMMIB_L_1656__.RAST.CDS.2356, Auritidibacter_ignavus_IMMIB_L_1656__.RAST.CDS.752, Auritidibacter_ignavus_IMMIB_L_1656__.RAST.CDS.341, Auritidibacter_ignavus_IMMIB_L_1656__.RAST.CDS.2357